L-proline degradation into L-glutamate in Bradyrhizobium centrolobii

Class: Amino-acid degradation. Proteins placed by automatic annotation (unreviewed entries).

Sub-pathway: L-glutamate from L-proline
Step 2 of 2: L-glutamate gamma-semialdehyde dehydrogenase (EC 1.2.1.88); proline dehydrogenase (EC 1.5.5.2). Genes: AYJ54_04725 (A0A176Y7K8)
  L-glutamate 5-semialdehyde + NAD(+) + H2O = L-glutamate + NADH + 2 H(+) [RHEA:30235]
  L-proline + a quinone = (S)-1-pyrroline-5-carboxylate + a quinol + H(+) [RHEA:23784]
